A6IUK8
Organism: Rattus norvegicus (translated from human by orthology)
Identifier: A6IUK8

Regulation collected from pathway and interaction resources:
- Abl1 activates A6IUK8 [ACSN, BioGRID, CancerCellMap, Cui2007, DOMINO, HINT, HPRD, HPRD-phos, LMPID, NCI-PID, NetPath, PhosphoPoint, PhosphoSite, REACH, RLIMS-P, SIGNOR, SPIKE, SignaLink3, Sparser, Wang, dbPTM, iPTMnet, phosphoELM; PMID 15459660, 19788416, 21051857, 21199784, 21435002, 10391250, 10391251, 12070014, 11278685, 19442657, 25893286, 10391249, 11223036, 17535448, 20057499, 20195489, 21188172, 22469882, 23318434, 25666857, 26512706, 27294865, 28690977, 29755130, 32971841, 33921128, 10391235, 15686624, 20841568, 18988627, 23331499]
- A0A8I6G5V3 inhibits A6IUK8 [BioGRID, DIP, HINT, HPRD, Lit-BM-17, SIGNOR; PMID 10321734, 19218448, 10207051, 10435614, 10469568, 21088494, 25301064, 25591003, 26025930, 11223036, 18499675, 20588255, 21261729, 25417702, 17700533]
- Itch inhibits (majority of sources) or activates A6IUK8 [ACSN, DIP, DOMINO, ELM, HINT, HPRD, InnateDB, IntAct, LMPID, Lit-BM-17, SIGNOR, SPIKE, Wang; PMID 10940313, 11318614, 16861923, 18628966, 21107885, 21383157, 17592138, 15678106, 11278685, 37219487, 20855944, 17110958, 21093410, 19788416]
- Yap1 (Transcriptional coactivator YAP1) activates A6IUK8 [BioGRID, DOMINO, ELM, HINT, HPRD, IntAct, LMPID, Lit-BM-17, SIGNOR, SPIKE; PMID 27292796, 11278685, 15678106, 15893728, 25283809, 35044719, 37219487, 18280240, 17110958, 18640976, 19111660, 21808241, 17889669, 19788416]
- Ep300 activates A6IUK8 [ACSN, DIP, HINT, HPRD, IntAct, Lit-BM-17, MPPI, NCI-PID, SPIKE, Wang; PMID 11804596, 12660246, 19407812, 19788416, 19218448, 10648616, 15175157, 15454570, 15893728, 18663001, 25675294, 16998810]
- Kat2b activates A6IUK8 [ACSN, HPRD, Lit-BM-17, Wang; PMID 11804596, 12660246, 19407812, 19788416, 14614455, 18663001]
- Tp53 (Cellular tumor antigen p53) activates A6IUK8 [BioGRID, HINT, HPRD, SPIKE, Wang; PMID 21508668, 9891077, 11238924, 9802988, 18431400]
- A0A8I6A306 inhibits A6IUK8 [InnateDB, IntAct, NCI-PID, Wang; PMID 16998810, 10648616, 11804596, 15175157]
- Plk1 inhibits (majority of sources) or activates A6IUK8 [NCI-PID, PhosphoSite, REACH, RLIMS-P, SIGNOR, Sparser, Wang, dbPTM, iPTMnet; PMID 18174154, 18418051, 22084676, 23948487]
- A0A8I5ZXM5 inhibits A6IUK8 [IntAct, PhosphoSite, RLIMS-P, SIGNOR, Sparser, iPTMnet; PMID 22340593, 33375680, 33451333]
- Cdk1 (Cyclin-dependent kinase 1) inhibits A6IUK8 [HPRD, HPRD-phos, PhosphoPoint, PhosphoSite, REACH, SIGNOR, Wang, iPTMnet, phosphoELM; PMID 12676926, 15985436, 17620410]
- Cdk2 inhibits A6IUK8 [HPRD, HPRD-phos, PhosphoPoint, PhosphoSite, SIGNOR, Wang, iPTMnet, phosphoELM; PMID 12676926, 15985436, 22002055]
- Chek1 (Serine/threonine-protein kinase Chk1) activates A6IUK8 [NCI-PID, PhosphoPoint, PhosphoSite, REACH, SIGNOR, Sparser, Wang, iPTMnet, phosphoELM; PMID 14585975, 22084676, 23508805]
- Csnk2a2 acts on A6IUK8 [PhosphoSite; PMID 18174154, 18418051, 25379016]
- Plk2 inhibits A6IUK8 [PhosphoSite, REACH, SIGNOR, Sparser, iPTMnet; PMID 26625870, 26640387, 29568868]
- F7EW79 activates A6IUK8 [ELM, InnateDB, LMPID, SPIKE, Wang; PMID 15175157, 16713569]
- Mapk8 activates A6IUK8 [HPRD, SIGNOR; PMID 15483136, 23516355]
- Prkcd activates A6IUK8 [PhosphoSite, REACH, SIGNOR, iPTMnet; PMID 12097319, 21188172]
- Wwox inhibits A6IUK8 [DOMINO, HINT, HPRD, IntAct, SPIKE, Wang; PMID 15070730, 30285739]
- A6INZ4 activates A6IUK8 [HPRD, SIGNOR; PMID 12890487]
- A6IW61 acts on A6IUK8 [Lit-BM-17, PhosphoSite; PMID 21482671]
- Acox1 (Peroxisomal acyl-coenzyme A oxidase 1) inhibits A6IUK8 [SIGNOR; PMID 31401980]
- Casp3 (Caspase-3) activates A6IUK8 [SPIKE; PMID 18362891]
- Casp8 (Caspase-8) activates A6IUK8 [SPIKE; PMID 18362891]
- Chuk activates A6IUK8 [SIGNOR; PMID 22084676]
- Fbxo45 inhibits (majority of sources) or activates A6IUK8 [ACSN, SIGNOR, Wang; PMID 19581926]
- Hck (Tyrosine-protein kinase HCK) acts on A6IUK8 [PhosphoSite, RLIMS-P, dbPTM, iPTMnet; PMID 17535448]
- Plk3 (Serine/threonine-protein kinase PLK3) inhibits (majority of sources) or activates A6IUK8 [SIGNOR, Wang; PMID 19490146]
- Pms2 activates A6IUK8 [SPIKE; PMID 18768816]
- Prkaa1 (5'-AMP-activated protein kinase catalytic subunit alpha-1) acts on A6IUK8 [PhosphoSite, iPTMnet; PMID 24874608]
- Prkca activates A6IUK8 [PhosphoSite, SIGNOR, iPTMnet; PMID 19158275]
- Prkcb (Protein kinase C beta type) activates A6IUK8 [PhosphoSite, SIGNOR, iPTMnet; PMID 19158275]
- Rchy1 activates A6IUK8 [BioGRID, Wang; PMID 35857842]
- Rpl11 activates A6IUK8 [SIGNOR; PMID 25301064]
- Rpl5 (Large ribosomal subunit protein uL18) activates A6IUK8 [SIGNOR; PMID 25301064]
- Src (Proto-oncogene tyrosine-protein kinase Src) acts on A6IUK8 [PhosphoSite, REACH, RLIMS-P, dbPTM; PMID 17535448]
- Ube4b inhibits A6IUK8 [SPIKE, Wang; PMID 16170377]
- Wwp1 inhibits A6IUK8 [SIGNOR; PMID 25071155]
- Wwp2 inhibits A6IUK8 [SIGNOR; PMID 25071155]
- Signalling regulators without a cited paper, each inhibits A6IUK8: A6JFS7, Ccna2 [Wang]
- Signalling regulators without a cited paper, each activates A6IUK8: A6JJR8, Mapk11, Tfdp1, Tfdp2 [Wang]
- Tp53 (Cellular tumor antigen p53) induces transcription of A6IUK8 [DoRothEA-A, DoRothEA-reviews, ExTRI, FANTOM4, HOCOMOCO, KEGG, PAZAR, ReMap, RegNetwork, TFactS, TRED, TRRUST, DoRothEA confidence A; PMID 11238924, 12101410, 16835297, 16990849, 17693405, 17822668, 21394211, 22952705]
- Egr1 induces transcription of A6IUK8 [DoRothEA-A, ExTRI, HTRI, HTRIdb, JASPAR, PAZAR, RegNetwork, TRED, TRRUST, DoRothEA confidence A; PMID 10574463, 16990849, 17822668]
- Yy1 induces transcription of A6IUK8 [ExTRI, NTNU.Curated, TFactS, TRRUST, DoRothEA confidence A; PMID 17980704, 18029729]
- A0A0G2JSI8 regulates transcription of A6IUK8 [HTRIdb; PMID 20610535]
- A0A8I6A306 induces transcription of A6IUK8 [TRRUST; PMID 19188449]
- E2f3 induces transcription of A6IUK8 [DoRothEA-A, ExTRI, HTRI, HTRIdb, RegNetwork, TRED, DoRothEA confidence A; PMID 15210709]
- E2f4 represses transcription of A6IUK8 [ExTRI, NTNU.Curated, RegNetwork, TRED, DoRothEA confidence D; PMID 12789260]
- Ep300 induces transcription of A6IUK8 [TRRUST; PMID 11115495]
- Jun (Transcription factor Jun) induces transcription of A6IUK8 [TRRUST, DoRothEA confidence D; PMID 15302867]
- Kat2b induces transcription of A6IUK8 [TRRUST; PMID 19188449]
- Myc (Myc proto-oncogene protein) induces transcription of A6IUK8 [TRRUST, DoRothEA confidence D; PMID 11115495]
- Zeb1 (Zinc finger E-box-binding homeobox 1) represses transcription of A6IUK8 [ExTRI, NTNU.Curated; PMID 20807817]
- Transcription factors without a cited paper, each regulates transcription of A6IUK8: Egr2 [JASPAR, RegNetwork, TRED, DoRothEA confidence C]
- Binding partners, no direction known: A0A0G2JZE6 [HPRD, Lit-BM-17, SPIKE; PMID 12761493]; A6IUK8 [DIP, HINT, HPRD, IntAct, Lit-BM-17, NetPath; PMID 19815500, 22474346, 10961991, 11389695, 19763140, 22917970, 23892287, 27716744, 35217090, 37828008, 9802988, 10373484, 22340593, 10391251, 12732139]; Cebpz [HPRD, InnateDB, SPIKE; PMID 12534345]; Crebbp [BioGRID, HINT, HPRD, MPPI; PMID 11279015, 10648616]; Daxx [HINT, HPRD, Lit-BM-17; PMID 12954772, 15339933]; Hmgb1 [HPRD, SPIKE; PMID 11748232, 17145710]; Hmgb1-ps34 [HPRD, SPIKE; PMID 11748232, 17145710]; LOC108349532 [HPRD, SPIKE; PMID 11748232, 17145710]; LOC134483981 [HPRD, SPIKE; PMID 11748232, 17145710]; Mdm4 [DIP, HINT, HPRD; PMID 11223036, 21088494, 33961781]; Nedd4 [HINT, HPRD, IntAct, SPIKE; PMID 15678106, 35044719, 37219487]; Pfdn5 [HPRD, Lit-BM-17; PMID 11844794]; Ppp1r13b [HPRD, SPIKE; PMID 14729977]; Smad2 [CancerCellMap, HPRD, NetPath, SPIKE, Wang; PMID 12732139]; Smad3 [HPRD, NetPath; PMID 12732139]; Tp53bp2 [DIP, HINT; PMID 18275817, 22917970]